Target: Baz1b
Organism: Rattus norvegicus (translated from human by orthology)
Evidence: text mining, prediction, high-throughput screens or automatic expansion of pathway diagrams; not curated as such by hand
Identifier: A0A8I6ALC2

Text-mined or predicted regulation:
Csnk1e acts on Baz1b [NetworKIN; PMID 17570479]
Csnk2a2 acts on Baz1b [NetworKIN; PMID 17570479]
A6KC47 induces transcription of Baz1b [ExTRI; PMID 16252006]
Transcription factors without a cited paper, each regulates transcription of Baz1b: A0A8I5ZMQ8 [ARACNe-GTEx, PAZAR, DoRothEA confidence D]; A0A8I5ZPH2, Cebpz [ReMap, DoRothEA confidence D]; E2f4, Egr1, Ets1, Gata3, Hnf4a, Spi1, Tfap2c [PAZAR, DoRothEA confidence D]; Fos [ENCODE-proximal, PAZAR, DoRothEA confidence D]; Myc [RegNetwork, TRED, DoRothEA confidence D]; Nfyb [ARACNe-GTEx, ENCODE-proximal, ReMap, DoRothEA confidence C]; Nr2c2 [JASPAR, ReMap, DoRothEA confidence C]; Sp1 [ENCODE-proximal]